# RNA processing > organelle machinery > RNA modification > C-to-U RNA editing > PPR-type RNA editing factor activities > RNA editing factor (MEF37)

Organism: Brassica oleracea
Source: MapMan bin assignment (PLAZA 5.0)

Genes assigned to this bin (2):
- BolC9t59767H
- BolC3t12955H

Identifier: 16.11.3.3.4.21
Parent bin: RNA processing > organelle machinery > RNA modification > C-to-U RNA editing > PPR-type RNA editing factor activities
